Glutathione biosynthesis in Parapusillimonas granuli

Class: Sulfur metabolism. Proteins placed by automatic annotation (unreviewed entries).

Sub-pathway: glutathione from L-cysteine and L-glutamate
Step 1 of 2: glutamate--cysteine ligase (EC 6.3.2.2). Genes: gshA (H0A72_17770, A0A853G8Z2)
  L-cysteine + L-glutamate + ATP = gamma-L-glutamyl-L-cysteine + ADP + phosphate + H(+) [RHEA:13285]
Step 2 of 2: glutathione synthase (EC 6.3.2.3). Genes: gshB (H0A72_21460, A0A853G4R8)
  gamma-L-glutamyl-L-cysteine + glycine + ATP = glutathione + ADP + phosphate + H(+) [RHEA:13557]
